Coenzyme A biosynthesis in Erwinia tasmaniensis Et1/99

Class: Cofactor biosynthesis. Proteins placed by automatic annotation (unreviewed entries).

Sub-pathway: CoA from (R)-pantothenate
Step 3 of 5: phosphopantothenoylcysteine decarboxylase (EC 4.1.1.36); phosphopantothenate--cysteine ligase (CTP) (EC 6.3.2.5). Genes: dfp (ETA_00650, B2VF81)
  N-[(R)-4-phosphopantothenoyl]-L-cysteine + H(+) = (R)-4'-phosphopantetheine + CO2 [RHEA:16793]
  (R)-4'-phosphopantothenate + L-cysteine + CTP = N-[(R)-4-phosphopantothenoyl]-L-cysteine + CMP + diphosphate + H(+) [RHEA:19397]
Step 5 of 5: dephospho-CoA kinase (EC 2.7.1.24). Genes: coaE (ETA_07980, B2VD54)
  3'-dephospho-CoA + ATP = ADP + CoA + H(+) [RHEA:18245]
